Central Metabolism in Saccharomonospora saliphila YIM 90502
Subsystem of EMBL GEMs Saccharomonospora saliphila YIM 90502, a genome-scale metabolic model of Saccharomonospora saliphila YIM 90502. It holds 3 reactions and 4 genes.
The model file names no subsystems; reactions are grouped by the subsystem or pathway that their identifiers have in BiGG, VMH, KEGG or MetaCyc, so a group may be only a fragment of its pathway.

1. Glycerol-3-phosphate dehydrogenase (FAD) (G3PD), EC 1.1.99.5
   FAD + Glycerol 3-phosphate -> Dihydroxyacetone phosphate + FADH2  (cytosol)
   Genes: WP_019819492.1

2. Gamma-hydroxybutyrate dehydrogenase (NADPH) (GHBDHy), EC 1.1.1.-, 1.1.1.
   H+ + NADPH + Succinic semialdehyde <-> Gamma-hydroxybutyrate + NADP+  (cytosol)
   Genes: WP_019819358.1

3. Inositol 2-dehydrogenase (INS2D), EC 1.1.1.18
   Myo-Inositol + NAD+ -> H+ + NADH + 2-Inosose  (cytosol)
   Genes: WP_019816449.1 or WP_019819508.1